Organism: Eucalyptus grandis
Source: MapMan bin assignment (PLAZA 5.0)

Genes assigned to this bin (4):
LOC104418669, LOC104437197, LOC104438380, LOC104450661

MapMan bin: RNA biosynthesis > RNA polymerase II-dependent transcription > transcription co-activation > SAGA complex > SPT recruitment module > component ADA1
Identifier: 15.3.4.3.3.2
Parent bin: RNA biosynthesis > RNA polymerase II-dependent transcription > transcription co-activation > SAGA complex > SPT recruitment module
